Pyruvate metabolism in Pseudopelagicola gijangensis DSM 100564
Subsystem of EMBL GEMs Pseudopelagicola gijangensis DSM 100564, a genome-scale metabolic model of Pseudopelagicola gijangensis DSM 100564. It holds 13 reactions and 14 genes.
The model file names no subsystems; reactions are grouped by the subsystem or pathway that their identifiers have in BiGG, VMH, KEGG or MetaCyc, so a group may be only a fragment of its pathway.

- Acetate + ATP <-> Acetyl phosphate + ADP in the cytosol. Acetate kinase (EC 2.7.2.15), encoded by WP_073257004.1.
- Acetyl-CoA + Phosphate <-> Acetyl phosphate + Coenzyme A in the cytosol. Phosphotransacetylase (EC 2.3.1.8), encoded by WP_073250648.1 or WP_083599421.1.
- Acetate + ATP + Coenzyme A -> Acetyl-CoA + AMP + Diphosphate in the cytosol. Acetyl-CoA synthetase (EC 6.2.1.1), encoded by WP_073255210.1 or WP_073257027.1 or (WP_073255210.1 and WP_073255827.1).
- Acetaldehyde + Coenzyme A + Nicotinamide adenine dinucleotide <-> Acetyl-CoA + H+ + Nicotinamide adenine dinucleotide - reduced in the cytosol. Acetaldehyde dehydrogenase (acetylating) (EC 1.2.1.10), encoded by WP_073252136.1 or WP_073256891.1.
- Acetyl-CoA + 2 H+ + 2 Nicotinamide adenine dinucleotide - reduced -> Coenzyme A + Ethanol + 2 Nicotinamide adenine dinucleotide in the cytosol. Acetaldehyde dehydrogenase, encoded by WP_073252136.1 or WP_073256891.1.
- Ethanol + Nicotinamide adenine dinucleotide <-> Acetaldehyde + H+ + Nicotinamide adenine dinucleotide - reduced in the cytosol. Alcohol dehydrogenase (ethanol) (EC 1.1.1.71), encoded by WP_073249137.1 or WP_073250140.1 or WP_073250678.1 or WP_073252115.1 or WP_073252136.1 or WP_073256891.1.
- Acetaldehyde + H+ + Nicotinamide adenine dinucleotide - reduced -> Ethanol + Nicotinamide adenine dinucleotide in the cytosol. Alcohol dehydrogenase  reverse rxn  acetaldehyde   ethanol (EC 1.1.1.71), encoded by WP_073250140.1 or WP_073250678.1 or WP_073252136.1.
- Acetate + Succinyl-CoA <-> Acetyl-CoA + Succinate in the cytosol. Succinyl-CoA:acetate CoA transferase (EC 2.8.3.18), no gene assigned.
- Acetol + H+ + Nicotinamide adenine dinucleotide phosphate - reduced -> (S)-Propane-1,2-diol + Nicotinamide adenine dinucleotide phosphate in the cytosol. Aldose reductase (acetol), no gene assigned.
- L-Lactate <-> D-Lactate in the cytosol. Lactate racemase (EC 5.1.2.1), no gene assigned.
- D-Lactate + Nicotinamide adenine dinucleotide <-> H+ + Nicotinamide adenine dinucleotide - reduced + Pyruvate in the cytosol. D-lactate dehydrogenase (EC 1.1.1.28), no gene assigned.
- Reduced glutathione + D-Lactaldehyde + Nicotinamide adenine dinucleotide <-> H+ + (R)-S-Lactoylglutathione + Nicotinamide adenine dinucleotide - reduced in the cytosol. D-Lactaldehyde NAD+ oxidoreductase (glutathione-formylating), encoded by WP_073252115.1.
- H+ + Oxaloacetate -> CO2 + Pyruvate in the cytosol. Oxaloacetate decarboxylase (EC 4.1.1.3), encoded by WP_073252079.1 or WP_073256897.1.